# Homologous recombination - Mycoavidus cysteinexigens
KEGG pathway mcys03440
Organism: Mycoavidus cysteinexigens (Prokaryotes > Bacteria > Betaproteobacteria > Mycoavidus)
Projected from a reference pathway through KEGG orthologs, so not all of it need apply to this organism.
Class: Genetic Information Processing > Replication and repair

Homologous recombination (HR) is essential for the accurate repair of DNA double-strand breaks (DSBs), potentially lethal lesions. HR takes place in the late S-G2 phase of the cell cycle and involves the generation of a single-stranded region of DNA, followed by strand invasion, formation of a Holliday junction, DNA synthesis using the intact strand as a template, branch migration and resolution. It is investigated that RecA/Rad51 family proteins play a central role. The breast cancer susceptibility protein Brca2 and the RecQ helicase BLM (Bloom syndrome mutated) are tumor suppressors that maintain genome integrity, at least in part, through HR.

## Genes
* MCB1EB_1670: single-stranded-DNA-specific exonuclease protein [K07462; EC 3.1.-.-]
* MCB1EB_0173: Single-stranded DNA-binding protein [K03111]
* MCB1EB_0653: DNA repair protein RecO [K03584]
* MCB1EB_0956: recombination protein RecR [K06187]
* MCB1EB_1983: recombinase A [K03553]
* MCB1EB_0970: DNA polymerase I [K02335; EC 2.7.7.7]
* MCB1EB_1944: holliday junction DNA helicase ruva protein [K03550]
* MCB1EB_1945: Holliday junction DNA helicase RuvB [K03551; EC 5.6.2.4]
* MCB1EB_1943: Holliday junction resolvase [K01159; EC 3.1.21.10]
* MCB1EB_2013: ATP-dependent DNA helicase RecG [K03655; EC 5.6.2.4]
* MCB1EB_0813: Exodeoxyribonuclease V subunit beta [K03582; EC 3.1.11.5]
* MCB1EB_0812: Exodeoxyribonuclease V, gamma subunit [K03583; EC 3.1.11.5]
* MCB1EB_0814: Exodeoxyribonuclease V, alpha subunit [K03581; EC 3.1.11.5]
* MCB1EB_0920: DNA polymerase III subunit alpha [K02337; EC 2.7.7.7]
* MCB1EB_0002: DNA polymerase III subunit beta [K02338; EC 2.7.7.7]
* MCB1EB_0953: DNA polymerase III, gamma/tau subunits [K02343; EC 2.7.7.7]
* MCB1EB_2001: DNA polymerase III subunit delta [K02340; EC 2.7.7.7]
* MCB1EB_1011: DNA polymerase III subunit delta' [K02341; EC 2.7.7.7]
* MCB1EB_2079: DNA polymerase III subunit epsilon [K02342; EC 2.7.7.7]
* MCB1EB_1679: DNA polymerase III subunit epsilon [K02342; EC 2.7.7.7]
* MCB1EB_1339: DNA polymerase III subunit chi [K02339; EC 2.7.7.7]
* MCB1EB_0042: primosome assembly protein PriA [K04066; EC 5.6.2.4]
* MCB1EB_0670: Primosomal replication protein N [K02686]
